FDX1: predicted functional interactions
Reactome functional interaction network. Organism: Homo sapiens.

FDX1 has a predicted functional interaction (classifier score) with ATP5F1A (0.91), ATP5F1B (0.91), FDX2 (0.93).